Glutathione metabolism in Desmonostoc muscorum
Subsystem of Nostoc_muscorum_FACHB-395_SEED_model (elenagasl/regolith-fertilization-models), a genome-scale metabolic model of Desmonostoc muscorum. It holds 7 reactions and 16 genes.
The model file names no subsystems; reactions are grouped by the subsystem or pathway that their identifiers have in BiGG, VMH, KEGG or MetaCyc, so a group may be only a fragment of its pathway.

reaction | equation | compartment | EC | gene rule | PMID
5 oxo L proline amidohydrolase ATP hydrolysing | 2 H2O + ATP + 5-Oxoproline → ADP + Phosphate + L-Glutamate + H+ | cytosol_0 | 3.5.2.9 | fig|2692907.3.peg.1807 | -
glutathione gamma glutamylaminopeptidase | H2O + GSH ⇌ L-Glutamate + Cys-Gly | cytosol_0 | 2.3.2.2, 3.4.19.13 | fig|2692907.3.peg.69 | -
L cysteinylglycine dipeptidase | H2O + Cys-Gly ⇌ Glycine + L-Cysteine | cytosol_0 | 3.4.11.1, 3.4.11.2, 3.4.11.23 | (fig|2692907.3.peg.6650 or fig|2692907.3.peg.2702) or fig|2692907.3.peg.304 or (fig|2692907.3.peg.9368 or fig|2692907.3.peg.7646) or (fig|2692907.3.peg.7646 or fig|2692907.3.peg.9368) | -
gamma-L-Glutamyl-L-cysteine:glycine ligase (ADP-forming) | ATP + Glycine + gamma-Glutamylcysteine → ADP + Phosphate + GSH + H+ | cytosol_0 | 6.3.2.3 | fig|2692907.3.peg.3130 | -
Glutathione:hydrogen-peroxide oxidoreductase | H2O2 + 2 GSH → 2 H2O + Oxidized glutathione | cytosol_0 | 1.11.1.9 | fig|2692907.3.peg.6426 or fig|2692907.3.peg.6426 | -
glutathione:NADP+ oxidoreductase | NADP + 2 GSH ⇌ NADPH + H+ + Oxidized glutathione | cytosol_0 | 1.6.4.2, 1.8.1.7 | fig|2692907.3.peg.9356 or fig|2692907.3.peg.4630 | -
Thiosulfate:thiol sulfurtransferase | 2 GSH + H2S2O3 ⇌ H+ + Sulfite + Oxidized glutathione + H2S | cytosol_0 | 2.8.1.3 | fig|2692907.3.peg.7199 or fig|2692907.3.peg.854 or fig|2692907.3.peg.2378 or fig|2692907.3.peg.95 or fig|2692907.3.peg.4773 | -

Genes: fig|2692907.3.peg.3130, fig|2692907.3.peg.6650, fig|2692907.3.peg.2702, fig|2692907.3.peg.304, fig|2692907.3.peg.9368, fig|2692907.3.peg.7646, fig|2692907.3.peg.6426, fig|2692907.3.peg.69, fig|2692907.3.peg.9356, fig|2692907.3.peg.4630, fig|2692907.3.peg.1807, fig|2692907.3.peg.7199, fig|2692907.3.peg.854, fig|2692907.3.peg.2378, fig|2692907.3.peg.95, fig|2692907.3.peg.4773